# Gordonia sp. KTR9

Carbohydrate-active enzymes of this genome, by CAZy family (locus or protein name [GenBank protein]).
Taxonomy ID: 337191
Lineage: cellular organisms; Bacteria; Bacillati; Actinomycetota; Actinomycetes; Mycobacteriales; Gordoniaceae; Gordonia; unclassified Gordonia (in: high G+C Gram-positive bacteria)
Glycoside Hydrolases (GH) in 42 proteins; GlycosylTransferases (GT) in 68 proteins; Carbohydrate Esterases (CE) in 6 proteins; Carbohydrate-Binding Modules (CBM) in 2 proteins

GH1 (1): KTR9_1389 [AFR48029.1]
GH3 (2): KTR9_0622 [AFR47288.1]; KTR9_4301 [AFR50908.1]
GH13 (4): KTR9_1890 [AFR48529.1]; KTR9_1959 [AFR48596.1]; KTR9_2972 [AFR49607.1]; KTR9_2983 [AFR49618.1]
GH15 (2): KTR9_3181 [AFR49816.1]; KTR9_4041 [AFR50650.1]
GH16 (4): KTR9_0381 [AFR47047.1]; KTR9_2751 [AFR49388.1]; KTR9_3859 [AFR50493.1]; KTR9_4158 [AFR50765.1]
GH26 (1): KTR9_1952 [AFR48591.1]
GH39 (2): KTR9_3665 [AFR50300.1]; KTR9_1062 [AFR47705.1]
GH43 (1): KTR9_3430 [AFR50065.1]
GH57 (1): KTR9_3300 [AFR49935.1]
GH63 (1): KTR9_4692 [AFR51294.1]
GH65 (1): KTR9_1423 [AFR48063.1]
GH76 (1): KTR9_0996 [AFR47641.1]
GH77 (1): KTR9_3559 [AFR50194.1]
GH78 (1): KTR9_2812 [AFR49449.1]
GH79 (1): KTR9_1052 [AFR47695.1]
GH178 (1): KTR9_3813 [AFR50447.1]
GH183 (3): KTR9_4549 [AFR51153.1]; KTR9_4274 [AFR50881.1]; KTR9_2025 [AFR48662.1]
GHnc (8): KTR9_0764 [AFR47428.1]; KTR9_1427 [AFR48067.1]; KTR9_1488 [AFR48128.1]; KTR9_1799 [AFR48438.1]; KTR9_3411 [AFR50046.1]; KTR9_1130 [AFR47773.1]; KTR9_0886 [AFR47531.1]; KTR9_1369 [AFR48009.1]
GHnc+GH23 (2): KTR9_5022 [AFR51481.1]; KTR9_5305 [AFR51518.1]
GT1 (6): KTR9_0871 [AFR47516.1]; KTR9_1826 [AFR48465.1]; KTR9_1830 [AFR48469.1]; KTR9_2117 [AFR48754.1]; KTR9_0805 (possible fragment) [AFR47460.1]; KTR9_1827 [AFR48466.1]
GT2 (21): KTR9_0202 [AFR46870.1]; KTR9_0274 [AFR46940.1]; KTR9_0476 [AFR47142.1]; KTR9_0477 [AFR47143.1]; KTR9_0744 [AFR47408.1]; KTR9_0884 [AFR47529.1]; KTR9_1044 [AFR47687.1]; KTR9_1070 [AFR47713.1]; KTR9_1791 [AFR48430.1]; KTR9_1825 [AFR48464.1]; KTR9_1950 [AFR48589.1]; KTR9_2395 [AFR49032.1]; KTR9_2759 [AFR49396.1]; KTR9_2886 [AFR49521.1]; KTR9_3732 [AFR50367.1]; KTR9_3858 [AFR50492.1]; KTR9_3862 [AFR50496.1]; KTR9_4464 [AFR51068.1]; KTR9_1056 [AFR47699.1]; KTR9_2757 [AFR49394.1]; KTR9_3860 [AFR50494.1]
GT4 (20): KTR9_2208 [AFR48845.1]; KTR9_0962 [AFR47607.1]; KTR9_1073 [AFR47716.1]; KTR9_1907 [AFR48546.1]; KTR9_2420 [AFR49057.1]; KTR9_2752 [AFR49389.1]; KTR9_3037 [AFR49672.1]; KTR9_3301 [AFR49936.1]; KTR9_3346 [AFR49981.1]; KTR9_3664 [AFR50299.1]; KTR9_3815 [AFR50449.1]; KTR9_4122 [AFR50729.1]; KTR9_4313 [AFR50920.1]; KTR9_0891 [AFR47536.1]; KTR9_1058 [AFR47701.1]; KTR9_1059 [AFR47702.1]; KTR9_1071 [AFR47714.1]; KTR9_2754 [AFR49391.1]; KTR9_3662 (possible fragment) [AFR50297.1]; KTR9_3667 [AFR50302.1]
GT20 (1): KTR9_0683 [AFR47349.1]
GT28 (1): KTR9_3008 [AFR49643.1]
GT35 (1): KTR9_2369 [AFR49006.1]
GT39 (1): KTR9_1415 [AFR48055.1]
GT51 (2): KTR9_0405 [AFR47071.1]; KTR9_4607 [AFR51209.1]
GT53 (5): KTR9_0225 [AFR46893.1]; KTR9_0226 [AFR46894.1]; KTR9_0229 [AFR46897.1]; KTR9_0230 [AFR46898.1]; KTR9_0233 [AFR46899.1]
GT81 (1): KTR9_3350 [AFR49985.1]
GT85 (1): KTR9_0241 [AFR46907.1]
GT87 (4): KTR9_0354 [AFR47020.1]; KTR9_2202 [AFR48839.1]; KTR9_2413 [AFR49050.1]; KTR9_3030 (fragment) [AFR49665.1]
GT89 (1): KTR9_0205 [AFR46873.1]
GT119 (2): KTR9_3009 [AFR49644.1]; KTR9_0034 [AFR46702.1]
GTnc (1): KTR9_0200 [AFR46868.1]
CE1 (2): KTR9_0207 [AFR46875.1]; KTR9_1515 [AFR48155.1]
CE5 (1): KTR9_4188 [AFR50795.1]
CE14 (2): KTR9_1608 [AFR48248.1]; KTR9_3367 [AFR50002.1]
CEnc (1): KTR9_0206 [AFR46874.1]
CBM48+GH13 (2): KTR9_1889 [AFR48528.1]; KTR9_2971 [AFR49606.1]